Cyanoamino acid metabolism - Shouchella clausii
KEGG pathway bcl00460
Organism: Shouchella clausii (Prokaryotes > Bacteria > Bacilli > Shouchella)
The steps and any description are KEGG's general ones. This genome's genes are matched to them by orthology.
Class: Metabolism > Metabolism of other amino acids

Reactions:
- L-Asparagine => L-Aspartate. L-Asparagine + H2O <=> L-Aspartate + Ammonia (R00485, EC 3.5.1.1). Catalysed by L-asparaginase: ansZ (ABC1864).
- 3-Cyano-L-alanine => gamma-Glutamyl-beta-cyanoalanine. 3-Cyano-L-alanine + L-Glutamate <=> gamma-Glutamyl-beta-cyanoalanine + H2O (R03970, EC 2.3.2.2). Catalysed by gamma-glutamyltranspeptidase / glutathione hydrolase: ABC1262.
- 3-Aminopropiononitrile => gamma-Glutamyl-beta-aminopropiononitrile. 3-Aminopropiononitrile + L-Glutamate <=> gamma-Glutamyl-beta-aminopropiononitrile + H2O (R03971, EC 2.3.2.2). Catalysed by gamma-glutamyltranspeptidase / glutathione hydrolase: ABC1262.
- Dhurrin => (S)-4-Hydroxymandelonitrile. Dhurrin + H2O <=> (S)-4-Hydroxymandelonitrile + beta-D-Glucose (R10035, EC 3.2.1.21). Catalysed by beta-glucosidase: ABC1454.
- Glycine <=> L-Serine. 5,10-Methylenetetrahydrofolate + Glycine + H2O <=> Tetrahydrofolate + L-Serine (R00945, EC 2.1.2.1). Catalysed by glycine hydroxymethyltransferase: glyA (ABC3863).
- Prunasin => Mandelonitrile. Prunasin + H2O <=> Mandelonitrile + D-Glucose (R02558, EC 3.2.1.21). Catalysed by beta-glucosidase: ABC1454.
- Amygdalin => Prunasin. Prunasin + D-Glucose <=> Amygdalin + H2O (R02985, EC 3.2.1.21). Catalysed by beta-glucosidase: ABC1454.
- Lotaustralin => (2R)-2-Hydroxy-2-methylbutanenitrile. Lotaustralin + H2O <=> (2R)-2-Hydroxy-2-methylbutanenitrile + beta-D-Glucose (R10039, EC 3.2.1.21). Catalysed by beta-glucosidase: ABC1454.
- Linamarin => Acetone cyanohydrin. Linamarin + H2O <=> Acetone cyanohydrin + beta-D-Glucose (R10040, EC 3.2.1.21). Catalysed by beta-glucosidase: ABC1454.

Compounds on the reference map, across all species:
Ammonia; Glycine; L-Aspartate; L-Serine; L-Phenylalanine; L-Tyrosine; L-Cysteine; L-Asparagine; L-Valine; Glutamate; L-Isoleucine; Formamide; Mandelonitrile; Prunasin; Hydrogen cyanide; Alanine; Linamarin; 3-Cyano-L-alanine; Acetone cyanohydrin; N-Hydroxy-L-tyrosine; (E)-2-Methylpropanal oxime; (S)-4-Hydroxymandelonitrile; (E)-4-Hydroxyphenylacetaldoxime; Dhurrin; 3-Aminopropiononitrile; gamma-Glutamyl-beta-cyanoalanine; alpha-Aminopropiononitrile; gamma-Amino-gamma-cyanobutanoate; gamma-Glutamyl-beta-aminopropiononitrile; Amygdalin; Lotaustralin; N,N-Dihydroxy-L-tyrosine; Phenylacetonitrile; (Z)-Phenylacetaldehyde oxime; (2R)-2-Hydroxy-2-methylbutanenitrile; (E)-2-Methylbutanal oxime; N-Hydroxy-L-phenylalanine; (E)-Phenylacetaldoxime; N,N-Dihydroxy-L-phenylalanine; N-Hydroxy-L-isoleucine; N,N-Dihydroxy-L-isoleucine; (Z)-2-Methylbutanal oxime; N-Hydroxy-L-valine; N,N-Dihydroxy-L-valine; (Z)-2-Methylpropanal oxime

Related pathways:
- Alanine, aspartate and glutamate metabolism; Glycine, serine and threonine metabolism; Cysteine and methionine metabolism; Valine, leucine and isoleucine biosynthesis; Tyrosine metabolism; Phenylalanine metabolism; beta-Alanine metabolism; Selenocompound metabolism; D-Amino acid metabolism; Glutathione metabolism; Nitrogen metabolism
